Phosphotransferase system (PTS) - Nocardioides renjunii
KEGG pathway nrn02060
Organism: Nocardioides renjunii (Prokaryotes > Bacteria > Actinomycetota > Nocardioides)
Derived from the reference map by orthology, which does not show that the pathway is active here.
Only part of this genome's gene assignments is listed here.
Class: Environmental Information Processing > Membrane transport

The phosphoenolpyruvate (PEP)-dependent phosphotransferase system (PTS) is a major mechanism used by bacteria for uptake of carbohydrates, particularly hexoses, hexitols, and disaccharides, where the source of energy is from PEP. The PTS consists of two general components, enzyme I (EI) and histidine phosphocarrier protein (HPr), and of membrane-bound sugar specific permeases (enzymes II). Each enzyme II (EII) complex consists of one or two hydrophobic integral membrane domains (domains C and D) and two hydrophilic domains (domains A and B). EII complexes may exist as distinct proteins or as a single multidomain protein. The PTS catalyzes the uptake of carbohydrates and their conversion into their respective phosphoesters during transport. There are four successive phosphoryl transfers in the PTS. Initial autophosphorylation of EI, using PEP as a substrate, is followed by transfer of the phosphoryl group from EI to HPr. EIIA catalyzes the self-phosphoryl transfer from HPr after which the phosphoryl group is transferred to histidine or cysteine residues of EIIB. The sugar is transported through the membrane-bound EIIC and is phosphorylated by the appropriate sugar-specific EIIB.

[Genes]
  ptsP (SHK17_13690): phosphoenolpyruvate-protein phosphotransferase (PTS system enzyme I) [K08483; EC 2.7.3.9]
